L-methionine biosynthesis via de novo pathway in Agitococcus lubricus

Class: Amino-acid biosynthesis. Proteins placed by automatic annotation (unreviewed entries).

Sub-pathway: L-homoserine from L-aspartate
Step 1 of 3: aspartate kinase (EC 2.7.2.4). Genes: C8N29_1148 (A0A2T5IW87)
  L-aspartate + ATP = 4-phospho-L-aspartate + ADP [RHEA:23776]
Step 2 of 3: aspartate-semialdehyde dehydrogenase (EC 1.2.1.11). Genes: asd (C8N29_11551, A0A2T5IVR4)
  L-aspartate 4-semialdehyde + phosphate + NADP(+) = 4-phospho-L-aspartate + NADPH + H(+) [RHEA:24284]
Step 3 of 3: homoserine dehydrogenase (EC 1.1.1.3). Genes: C8N29_109115 (A0A2T5IYV6)
  L-homoserine + NAD(+) = L-aspartate 4-semialdehyde + NADH + H(+) [RHEA:15757]

Sub-pathway: O-succinyl-L-homoserine from L-homoserine
Step 1 of 1: homoserine O-succinyltransferase (EC 2.3.1.46). Genes: metXS (C8N29_101499, A0A2T5J4D7)
  L-homoserine + succinyl-CoA = O-succinyl-L-homoserine + CoA [RHEA:22008]

Sub-pathway: L-homocysteine from O-succinyl-L-homoserine
Step 1 of 1. Genes: metZ (C8N29_112102, A0A2T5IWX4)
  O-succinyl-L-homoserine + hydrogen sulfide = L-homocysteine + succinate [RHEA:27826]

Sub-pathway: L-methionine from L-homocysteine (MetE route)
Step 1 of 1: 5-methyltetrahydropteroyltriglutamate--homocysteine S-methyltransferase (EC 2.1.1.14). Genes: metE (C8N29_104187, A0A2T5J182)
  5-methyltetrahydropteroyltri-L-glutamate + L-homocysteine = tetrahydropteroyltri-L-glutamate + L-methionine [RHEA:21196]

Sub-pathway: L-methionine from L-homocysteine (MetH route)
Step 1 of 1: methionine synthase (EC 2.1.1.13). Genes: C8N29_106126 (A0A2T5IZX7)
  (6S)-5-methyl-5,6,7,8-tetrahydrofolate + L-homocysteine = (6S)-5,6,7,8-tetrahydrofolate + L-methionine [RHEA:11172]
